(R)-pantothenate biosynthesis in Aeribacillus pallidus

Class: Cofactor biosynthesis. Proteins placed by automatic annotation (unreviewed entries).

Sub-pathway: (R)-pantoate from 3-methyl-2-oxobutanoate
Step 1 of 2: 3-methyl-2-oxobutanoate hydroxymethyltransferase (EC 2.1.2.11). Genes: panB (AZI98_12160, A0A165XB21)
  (6R)-5,10-methylene-5,6,7,8-tetrahydrofolate + 3-methyl-2-oxobutanoate + H2O = 2-dehydropantoate + (6S)-5,6,7,8-tetrahydrofolate [RHEA:11824]
Step 2 of 2: 2-dehydropantoate 2-reductase (EC 1.1.1.169). Genes: AZI98_17460 (A0A164BUF5), AZI98_11895 (A0A165X9H9)
  (R)-pantoate + NADP(+) = 2-dehydropantoate + NADPH + H(+) [RHEA:16233]

Sub-pathway: beta-alanine from L-aspartate
Step 1 of 1: aspartate 1-decarboxylase (EC 4.1.1.11). Genes: panD (AZI98_12150, A0A165XAZ9)
  L-aspartate + H(+) = beta-alanine + CO2 [RHEA:19497]

Sub-pathway: (R)-pantothenate from (R)-pantoate and beta-alanine
Step 1 of 1: pantoate--beta-alanine ligase (AMP-forming) (EC 6.3.2.1). Genes: panC (AZI98_12155, A0A165XB08)
  (R)-pantoate + beta-alanine + ATP = (R)-pantothenate + AMP + diphosphate + H(+) [RHEA:10912]
